Pentose phosphate pathway in Nematostella vectensis

Class: Carbohydrate degradation. Proteins placed by automatic annotation (unreviewed entries).

Sub-pathway: D-ribose 5-phosphate from D-ribulose 5-phosphate (non-oxidative stage)
Step 1 of 1: ribose-5-phosphate isomerase (EC 5.3.1.6). Genes: NEMVEDRAFT_v1g247895 (A7SX61)
  aldehydo-D-ribose 5-phosphate = D-ribulose 5-phosphate [RHEA:14657]

Sub-pathway: D-glyceraldehyde 3-phosphate and beta-D-fructose 6-phosphate from D-ribose 5-phosphate and D-xylulose 5-phosphate (non-oxidative stage)
Step 2 of 3: transaldolase (EC 2.2.1.2). Genes: NEMVEDRAFT_v1g177058 (A7RF51)
  D-sedoheptulose 7-phosphate + D-glyceraldehyde 3-phosphate = D-erythrose 4-phosphate + beta-D-fructose 6-phosphate [RHEA:17053]

Sub-pathway: D-ribulose 5-phosphate from D-glucose 6-phosphate (oxidative stage)
Step 1 of 3: glucose-6-phosphate dehydrogenase (NADP(+)) (EC 1.1.1.49); glucose-6-phosphate dehydrogenase [NAD(P)(+)] (EC 1.1.1.363). Genes: NEMVEDRAFT_v1g246951 (A7SRK6)
  D-glucose 6-phosphate + NADP(+) = 6-phospho-D-glucono-1,5-lactone + NADPH + H(+) [RHEA:15841]
Step 2 of 3: 6-phosphogluconolactonase (EC 3.1.1.31). Genes: NEMVEDRAFT_v1g160554 (A7RMK1)
  6-phospho-D-glucono-1,5-lactone + H2O = 6-phospho-D-gluconate + H(+) [RHEA:12556]
Step 3 of 3: phosphogluconate dehydrogenase (NADP(+)-dependent, decarboxylating) (EC 1.1.1.44). Genes: NEMVEDRAFT_v1g230495 (A7SLT6), NEMVEDRAFT_v1g146786 (A7T5I4)
  6-phospho-D-gluconate + NADP(+) = D-ribulose 5-phosphate + CO2 + NADPH [RHEA:10116]

Not placed at a step:
Other members. Genes: NEMVEDRAFT_v1g31531 (A7RLB1)
